Isoleucine Biosynthesis (SMP0398106)

Organism: Bacteroides sp. 1_1_14
Category: Metabolite Pathway / Metabolic
Propagated by homology from SMP0000838

Summary
Isoleucine biosynthesis begins with L-threonine from the threonine biosynthesis pathway. L-threonine interacts with threonine dehydratase biosynthetic releasing water, a hydrogen ion and (2Z)-2-aminobut-2-enoate. The latter is isomerized into a 2-iminobutanoate which interacts with water and a hydrogen ion spontaneously, resulting in the release of ammonium and 2-ketobutyric acid. 2-ketobutyric acid reacts with pyruvic acid and hydrogen ions through an acetohydroxybutanoate synthase / acetolactate synthase 2 resulting in carbon dioxide and (S)-2-Aceto-2-hydroxybutanoic acid. (S)-2-Aceto-2-hydroxybutanoic acid is reduced by an NADPH driven acetohydroxy acid isomeroreductase releasing NADP and acetohydroxy acid isomeroreductase. The latter compound is dehydrated by a dihydroxy acid dehydratase resulting in 3-methyl-2-oxovaleric acid. This compound reacts in a reversible reaction with L-glutamic acid through a Branched-chain-amino-acid aminotransferase resulting in oxoglutaric acid and L-isoleucine. L-isoleucine can also be transported into the cytoplasm through two different methods: a branched chain amino acid ABC transporter or a branched chain amino acid transporter BrnQy.

Reactions among these elements
1.  (2Z)-2-aminobut-2-enoate => 2-iminobutanoate
2. 2-iminobutanoate + Water + Hydrogen Ion => Ammonium + 2-Ketobutyric acid
3. 3-Methyl-2-oxovaleric acid <=> 2-Keto-3-methyl-valerate

Compounds and other labels in the diagram
 (2Z)-2-aminobut-2-enoate; (R) 2,3-Dihydroxy-3-methylvalerate; (S)-2-Aceto-2-hydroxybutanoic acid; 2-iminobutanoate; 2-Keto-3-methyl-valerate; 2-Ketobutyric acid; 3-Methyl-2-oxovaleric acid; Ammonium; L-Glutamic acid; L-Isoleucine; L-Threonine; NADP; NADPH; Oxoglutaric acid; Phosphate; Phospho-N-acetylmuramoyl-pentapeptide-transferase; Protein; Pyruvic acid